Organism: Durio zibethinus
Source: MapMan bin assignment (PLAZA 5.0)

Genes assigned to this bin (17):
Duzib170G0776, Duzib205G0234, Duzib192G0966, Duzib235G1118, Duzib150G1273, Duzib084G0321, Duzib147G0283, Duzib160G0476, Duzib168G0970, Duzib187G0896, Duzib235G0837, Duzib205G0748, Duzib192G0915, Duzib168G1778, Duzib150G0125, Duzib235G0942, Duzib068G0596

MapMan bin: Solute transport > primary active transport > P-type ATPase superfamily > P3 family > P3A-type proton-translocating ATPase (AHA)
Identifier: 24.1.2.3.1
Parent bin: Solute transport > primary active transport > P-type ATPase superfamily > P3 family
